Mannan Metabolism in Nocardiopsis sinuspersici UTMC102
Subsystem of EMBL GEMs Nocardiopsis sinuspersici UTMC102, a genome-scale metabolic model of Nocardiopsis sinuspersici UTMC102. It holds 3 reactions and 1 gene.
The model file names no subsystems; reactions are grouped by the subsystem or pathway that their identifiers have in BiGG, VMH, KEGG or MetaCyc, so a group may be only a fragment of its pathway.

1. Mannase
   H2O + Mannotetraose → D-Mannose + Mannotriose (beta-1,4)  (cytosol)
   Genes: WP_077692631.1

2. Mannase
   H2O + Mannotriose (beta-1,4) → D-Mannose + Mannobiose (beta-1,4)  (cytosol)
   Genes: WP_077692631.1

3. Mannase
   H2O + Mannobiose (beta-1,4) → 2 D-Mannose  (cytosol)
   Genes: WP_077692631.1